# Protein biosynthesis > organelle machinery > plastidial ribosome > small ribosomal subunit proteome > component psRPS3

Organism: Pisum sativum
Source: MapMan bin assignment (PLAZA 5.0)

Genes assigned to this bin (3):
- Psat3g190920
- Psat4g046880
- Psat5g168200

Identifier: 17.7.2.2.3
Parent bin: Protein biosynthesis > organelle machinery > plastidial ribosome > small ribosomal subunit proteome
